Organism: Aeropyrum pernix K1, genome GCF_000011125.1 (Crenarchaeota); 1 of 18 orthologous groups of one pathway present.

- VirB11, Type IV secretion system ATPase VirB11/Archaellum biosynthesis ATPase ArlI/FlaI (COG0630): APE_RS02530 (WP_010865910.1, 471 aa), APE_RS06390 (WP_197524297.1, 579 aa), APE_RS07420 (WP_010866865.1, 580 aa)
Not found in this genome: VirB1 (COG6031), VirB2 (COG3838), VirB3 (COG3702), VirB4 (COG3451), VirB5 (COG6032), VirB6 (COG3704), VirB7 (COG6033), VirB8 (COG3736), VirB9 (COG3504), VirB10 (COG2948), VirD2 (COG3843), VirD4 (COG3505), VirJ (COG3946), TraF (COG4959), TrbD (COG5268), TrbF (COG3701), TrbL (COG3846)

Pathway or system: Type IV secretion system.
